Organism: Citrus sinensis
Source: SweetorangeCyc enzyme list, placed on PMN pathways by enzyme name (computationally predicted pathway/genome database)

Reaction steps:
1. 2 L-ascorbate + hydrogen peroxide => L-ascorbate + dehydroascorbate + 2 H2O (EC 1.11.1.11; spontaneous)
   enzyme: L-ascorbate peroxidase, encoded by ORANGE1.1G023103M.G, ORANGE1.1G024615M.G, ORANGE1.1G013829M.G, ORANGE1.1G025588M.G, ORANGE1.1G019824M.G, ORANGE1.1G024489M.G
2. dehydroascorbate + H2O + H+ => dehydroascorbate (bicyclic form) (spontaneous)
3. dehydroascorbate (bicyclic form) => 2,3-didehydro-L-gulonate + H+ (spontaneous)
   follows step 1
4. 2,3-didehydro-L-gulonate => 2-carboxy-L-xylonolactone (spontaneous)
5. 2-carboxy-L-xylonolactone + H2O => 2-carboxy-L-threo-pentonate + H+ (spontaneous)

Genes (6): ORANGE1.1G023103M.G, ORANGE1.1G024615M.G, ORANGE1.1G013829M.G, ORANGE1.1G025588M.G, ORANGE1.1G019824M.G, ORANGE1.1G024489M.G

Pathway name: L-ascorbate degradation V

Identifier: PWY-6959
Pathway class: L-Ascorbate Degradation
Evidence in the reference record: computational

Summary (from the reference record of this pathway):
Summary from MetaCyc:

General Background

L-ascorbate, also known as vitamin C, fulfils multiple essential roles in both plants and animals. Being a strong reducing agent, it functions as an antioxidant and a redox buffer. It is also a cofactor for several enzymes, which are involved in many important pathways, including collagen hydroxylation, carnitine biosynthesis, norepinephrine biosynthesis, and hormone and tyrosine metabolism. In plants L-ascorbate is also implicated in defense against pathogens and in control of plant growth and development. A significant proportion of a plant’s ascorbate is found in the apoplast (the aqueous solution permeating the cell walls) [PMID 15608627].

Under aerobic conditions L-ascorbate is oxidized in cells to dehydroascorbate (via the radical monodehydroascorbate radical), which can be recycled back to ascorbate by the ascorbate glutathione cycle. However, once formed, dehydroascorbate can be further broken down in vivo by irreversible reactions, escaping the ascorbate glutathione cycle.

Several pathways for the irreversible catabolism of ascorbate have been described. Facultatively aerobic bacteria such as Escherichia coli and Klebsiella pneumoniae degrade L-ascorbate by different pathways under aerobic and anaerobic conditions (see L-ascorbate degradation II (bacterial, aerobic) and L-ascorbate degradation I (bacterial, anaerobic)). The anaerobic pathway begins with phosphorylation of ascorbate (mediated by a PTS-type transporter), while the aerobic pathway proceeds via 2,3-didehydro-L-gulonate. Both pathways produce D-xylulose 5-phosphate, a centeral metabolite that is fed into the pentose phosphate pathway [PMID 18708499].

Plants from the Vitaceae family (e.g. grapes) metabolize ascorbate to L-tartrate via the intermediates 2-keto-L-gulonate and L-idonate (see pathway L-ascorbate degradation IV). The tartrate skeleton is derived from carbons 1-4 of L-ascorbate, indicating a cleavage between carbons 4 and 5 [PMID 16567629]. 

The geraniaceous plant Pelargonium crispum metabolizes ascorbate to L-tartrate and oxalate via a different pathway, with L-threonate, rather than L-idonate, as an intermediate (see pathway L-ascorbate degradation III). In this case the tartrate skeleton is derived from carbons 3-6 of L-ascorbate, indicating a cleavage between carbons 2 and 3 [PMID 15862089]. Grapes are also known to accumulate oxalate, and thus may be using both pathways to generate tartrate.

About This Pathway

2,3-didehydro-L-gulonate (DKG) is a well established degradation product of dehydroascorbate (DHA), although the pathway(s) it is involved in are not well characterized. A study of ascorbate degradation by human lens homogenates found that under non-oxidative conditions DHA was hydrolyzed to DKG, which was subsequently converted to oxalate and L-erythrulose [PMID 10727845]. These findings contradicted an earlier study of L-ascorbate degradation into oxalate in several plants, which found that DKG was a very poor substrate for oxalate production (although it is possible that the pathways differ among plants and animals) [PMID 16659288].

This pathway describes the findings of a careful study that evaluated the different chemical reactions involved in DHA catabolism in the plant apoplast [PMID 21846329]. The study determined that DHA is a branch point in ascorbate catabolism - under oxidative conditions it is oxidized to oxalate and its esters (see L-ascorbate degradation III), while under non-oxidative conditions it is hydrolyzed to DKG. The oxidation:hydrolysis ratio is determined by the concentration of reactive oxygen species. 

Under non-enzymatic, non-oxidative conditions, DKG was formed slowly and converted to 2-carboxy-L-xylonolactone, which was reversibly de-lactonized to 2-carboxy-L-threo-pentonate [PMID 21846329]. There was little evidence for enzyme activity in the catabolism of DKG. The presence of either L-ascorbate or hydrogen peroxide supressed the formation of 2-carboxy-L-xylonolactone, suggesting that DKG was diverted under these conditions to competing oxidative pathways.

The fact that the pathway proceeds non-enzymatically suggests that it may occur in the apoplast of most, if not all plants.
